MapMan bin: Multi-process regulation > phosphatidylinositol and inositol phosphate system > degradation > SAC phosphoinositide phosphatase activities > SAC-group-III phosphoinositide phosphatase
Species: Malus domestica
Database: MapMan bin assignment (PLAZA 5.0)
Identifier: 27.5.2.7.3
Parent bin: Multi-process regulation > phosphatidylinositol and inositol phosphate system > degradation > SAC phosphoinositide phosphatase activities

Genes assigned to this bin (2):
- MD15G1148100
- MD02G1004400
